PKR-mediated signaling

Organism: Danio rerio
Source: Reactome R-DRE-9833482; GO: PKR/eIFalpha signaling (GO:0039585)

Inferred computationally, by protein orthology, from the curated human pathway; names of forms and residue numbers follow that pathway's proteins.

References, PMID: 24522206, 11232238, 21145228, 9687506, 196217, 31755249, 11134010, 34854899, 15752359, 21166592, 34759908, 17451862, 17969452, 24382890, 30770398, 32327570, 24905201, 34901029, 4345494, 8661426

Parent pathway: Antiviral mechanism by IFN-stimulated genes

Steps (the source gives no order; links and order are inferred where one step's product is used by another):

Step 1. p-PKR dimer localizes to the nucleus
Inputs: p-EIF2AK2 dimer [cytosol]
Outputs: p-EIF2AK2 dimer [nucleoplasm]
Where:
  p-EIF2AK2 dimer = complex of 2 Homologues of p-EIF2AK2
  Homologues of p-EIF2AK2 = any of p-EIF2AK2 homologue B8JI14, p-EIF2AK2 (pkz)
  p-EIF2AK2 homologue B8JI14: with O-phospho-L-threonine at 88, O-phospho-L-threonine at 89, O-phospho-L-threonine at 90, O4'-phospho-L-tyrosine at 101, O4'-phospho-L-tyrosine at 162, O-phospho-L-serine at 242, O-phospho-L-threonine at 255, O-phospho-L-threonine at 258, O4'-phospho-L-tyrosine at 293, O-phospho-L-threonine at 446, O-phospho-L-threonine at 451
  p-EIF2AK2 (pkz): with O-phospho-L-threonine at 88, O-phospho-L-threonine at 89, O-phospho-L-threonine at 90, O4'-phospho-L-tyrosine at 101, O4'-phospho-L-tyrosine at 162, O-phospho-L-serine at 242, O-phospho-L-threonine at 255, O-phospho-L-threonine at 258, O4'-phospho-L-tyrosine at 293, O-phospho-L-threonine at 446, O-phospho-L-threonine at 451
References, PMID: 7903669, 32801355, 11156368, 7737357, 21072047, 24347309, 11134010, 9521856
Followed by: step 2

Step 2. p-PKR dimer phosphorylates TP53 tetramer
Inputs: TP53 Tetramer + 4 ATP
Outputs: p-S392-TP53 tetramer + 4 ADP
Takes place in: nucleoplasm
Enzyme or catalyst: p-EIF2AK2 dimer, protein kinase activity
Where:
  TP53 Tetramer = complex of 4 TP53
  p-S392-TP53 tetramer = complex of 4 p-S392-TP53 (tp53)
  p-S392-TP53 (tp53): with O-phospho-L-serine at 392
References, PMID: 26446704, 9737981, 10082513, 10348343, 19416861, 22214662, 19838063
Follows, from another pathway: TP53 forms homotetramers (in Regulation of TP53 Expression)

Step 3. ILF3 binds PKR
Inputs: Homologues of ILF3 + 2 Homologues of EIF2AK2
Outputs: ILF3:EIF2AK2 dimer
Takes place in: cytosol
Where:
  Homologues of ILF3 = any of ilf3a, ILF3 (ilf3b)
  Homologues of EIF2AK2 = any of EIF2AK2 homologue B8JI14, EIF2AK2 (pkz)
  ILF3:EIF2AK2 dimer = complex of EIF2AK2 dimer, Homologues of ILF3
  EIF2AK2 dimer = complex of 2 Homologues of EIF2AK2
References, PMID: 21123651, 10400669, 24623135, 11438540, 27423063

Step 4. DNAJC3 binds PKR
Inputs: dnajc3a + Homologues of EIF2AK2
Outputs: DNAJC3:EIF2AK2
Takes place in: cytosol
Where:
  DNAJC3:EIF2AK2 = complex of dnajc3a, Homologues of EIF2AK2
References, PMID: 9920933, 8910500, 11939789, 8576172

Step 5. NPM binds PKR
Inputs: npm1a + Homologues of EIF2AK2
Outputs: NPM1:EIF2AK2
Takes place in: cytosol
Where:
  NPM1:EIF2AK2 = complex of npm1a, Homologues of EIF2AK2
References, PMID: 12882984

Step 6. PKR inhibitors bind PKR
Inputs: PKR inhibitors + Homologues of EIF2AK2
Outputs: EIF2AK2:PKR inhibitors
Takes place in: cytosol
Where:
  PKR inhibitors = any of Sutent, luteolin
  Sutent = sunitinib [Guide to Pharmacology:5713]
  luteolin = luteolin [Guide to Pharmacology:5215]
  EIF2AK2:PKR inhibitors = complex of PKR inhibitors, Homologues of EIF2AK2
References, PMID: 29170442, 37127961, 23732991, 21636578

Step 7. DUS2 binds PKR
Inputs: DUS2 + Homologues of EIF2AK2
Outputs: DUS2:EIF2AK2
Takes place in: cytosol
Where:
  DUS2:EIF2AK2 = complex of DUS2, Homologues of EIF2AK2
References, PMID: 18096616

Step 8. FA core complex:HSP70s binds PKR
Inputs: FA Core Complex:HSP70s + Homologues of EIF2AK2
Outputs: FA Core Complex:HSP70s:EIF2AK2
Takes place in: cytosol
Where:
  FA Core Complex:HSP70s = complex of HSP70 proteins, FA Core Complex
  HSP70 proteins = any of HSPA8, hsp70.2(2-641), Homologues of HSPA1L, hsc70
  Homologues of HSPA1L = any of hspa1b, hsp70l, hsp70.2(1-641), hsp70.1, hsp70.3
  FA Core Complex = complex of FANCC, FANCE, Ghost homologue of FAAP20, FANCA, FANCL, FANCG, FANCF, APITD1:STRA13 octamer, Ghost homologue of FANCB, FANCM:FAAP24, faap100
  APITD1:STRA13 octamer = complex of 4 APITD1:STRA13
  APITD1:STRA13 = complex of cenps, cenpx
  FANCM:FAAP24 = complex of FANCM, FAAP24
  FA Core Complex:HSP70s:EIF2AK2 = complex of FA Core Complex:HSP70s, Homologues of EIF2AK2
References, PMID: 11238103, 15299030, 12397061, 11500375

Step 9. p-TARBP2 binds PKR
Inputs: Homologues of EIF2AK2 + phospho-tarbp2
Outputs: p-TARBP2:EIF2AK2
Takes place in: cytosol
Where:
  phospho-tarbp2: with O-phospho-L-serine at 142, O-phospho-L-serine at 152, O-phospho-L-serine at 283, O-phospho-L-serine at 286
  p-TARBP2:EIF2AK2 = complex of Homologues of EIF2AK2, phospho-tarbp2
References, PMID: 9034343, 19804757, 14585331, 34174402, 7515177, 21294215, 29348664, 21937648

Step 10. ADAR1 binds PKR
Inputs: ADAR1 dimer + Homologues of EIF2AK2
Outputs: ADAR1 dimer:EIF2AK2
Takes place in: cytosol
Where:
  ADAR1 dimer = complex of 2 adar
  ADAR1 dimer:EIF2AK2 = complex of ADAR1 dimer, Homologues of EIF2AK2
References, PMID: 24753571, 19710021, 26817845, 7565688, 19733181, 17079286, 29395325, 28167698

Step 11. p-PRKRA dimer binds PKR
Inputs: p-PRKRA dimer + 2 Homologues of EIF2AK2
Outputs: p-PRKRA:EIF2AK2 dimer
Takes place in: cytosol
Where:
  p-PRKRA dimer = complex of 2 phospho-prkra
  phospho-prkra: with O-phospho-L-serine at 246, O-phospho-L-serine at 287
  p-PRKRA:EIF2AK2 dimer = complex of p-PRKRA dimer, p-EIF2AK2 dimer
References, PMID: 16982605, 29231267, 9687506, 11238927, 11985496

Step 12. NCK1 binds PKR
Inputs: nck1b + Homologues of EIF2AK2
Outputs: EIF2AK2:NCK1
Takes place in: cytosol
Where:
  EIF2AK2:NCK1 = complex of nck1b, Homologues of EIF2AK2
References, PMID: 18835251

Step 13. p-PKR dimer phosphorylates MKK6
Inputs: MAP2K6 + 2 ATP
Outputs: p-S207,T211-MAP2K6 (map2k6) + 2 ADP
Takes place in: cytosol
Enzyme or catalyst: p-EIF2AK2 dimer, protein kinase activity
Where:
  p-S207,T211-MAP2K6 (map2k6): with O-phospho-L-serine at 207, O-phospho-L-threonine at 211
References, PMID: 33808629, 15229216

Step 14. p-PKR dimer phosphorylates ILF3:ILF2
Inputs: ILF2:ILF3 + 2 ATP
Outputs: ilf2 + Homologues of p-T188,T315-ILF3 + 2 ADP
Takes place in: cytosol
Enzyme or catalyst: p-EIF2AK2 dimer, protein kinase activity
Where:
  ILF2:ILF3 = complex of ilf2, Homologues of ILF3
  Homologues of p-T188,T315-ILF3 = any of phospho-ilf3a, phospho-ilf3 (ilf3b)
  phospho-ilf3a: with O-phospho-L-threonine at 188, O-phospho-L-threonine at 315
  phospho-ilf3 (ilf3b): with O-phospho-L-threonine at 188, O-phospho-L-threonine at 315
References, PMID: 9442054, 21123651, 10400669

Step 15. IKK complex is activated by PKR
Inputs: CHUK:IKBKB:IKBKG + Homologues of EIF2AK2
Outputs: EIF2AK2:CHUK:IKBKB:IKBKG
Takes place in: cytosol
Where:
  CHUK:IKBKB:IKBKG = complex of IKBKG, IKBKB, CHUK
  EIF2AK2:CHUK:IKBKB:IKBKG = complex of IKBKG, IKBKB, Homologues of EIF2AK2, CHUK
References, PMID: 10848580, 16600570, 11313968, 10648614, 10626894

Step 16. PKR binds activating host RNA
Inputs: Host RNA activators of PKR + 2 Homologues of EIF2AK2
Outputs: EIF2AK2 dimer:Host RNA activators
Takes place in: cytosol
Activated by: MAVS [mitochondrial outer membrane]
Where:
  Host RNA activators of PKR = any of circRNA, ss-dsRNA, ssRNA, unprocessed misfolded tRNA, dsRNA duplex, snoRNA
  EIF2AK2 dimer:Host RNA activators = complex of Host RNA activators of PKR, EIF2AK2 dimer
References, PMID: 25848059, 11337501, 1373135, 9819388, 27208315, 27269119, 30770398, 8810342, 21994559, 1695551, 31031002, 30174290, 35947956, 24659800

Step 17. STAT1,STAT3 binds PKR
Inputs: stat1a(2-750) + Homologues of EIF2AK2
Outputs: STAT1,STAT3:EIF2AK2
Takes place in: cytosol
Where:
  STAT1,STAT3:EIF2AK2 = complex of stat1a(2-750), Homologues of EIF2AK2
References, PMID: 23084476, 11278865, 11350938

Step 18. Heparin binds PKR
Inputs: heparin + 2 Homologues of EIF2AK2
Outputs: EIF2AK2 dimer:heparin
Takes place in: cytosol
Where:
  heparin = heparin [Guide to Pharmacology:4214]
  EIF2AK2 dimer:heparin = complex of heparin, EIF2AK2 dimer
References, PMID: 12231563, 21978664, 8661426, 15752359

Step 19. p-PKR dimer phosphorylates CDK1
Inputs: CDK1 + ATP
Outputs: p-Y4-CDK1 (cdk1) + ADP
Takes place in: cytosol
Enzyme or catalyst: p-EIF2AK2 dimer, protein kinase activity
Where:
  p-Y4-CDK1 (cdk1): with O4'-phospho-L-tyrosine at 4
References, PMID: 11781817, 20395957

Step 20. p-PKR dimer phosphorylates PTPN2
Inputs: PTPN2 (ptpn2b) + ATP
Outputs: ADP + p-PTPN2 (ptpn2b)
Takes place in: cytosol
Enzyme or catalyst: p-EIF2AK2 dimer, protein kinase activity
Where:
  p-PTPN2 (ptpn2b): with phosphorylated residue
References, PMID: 16431927

Participating genes (39): B8JI14, E7F220, F1REK4, adar, cdk1, cenps, cenpx, chuk, dnajc3a, faap100, faap24, fanca, fancc, fance, fancf, fancg, fancl, fancm, hsc70, hsp70.1, hsp70.2, hsp70.3, hsp70l, hspa1b, hspa8, ikbkb, ikbkg, ilf2, ilf3a, ilf3b, map2k6, nck1b, npm1a, pkz, prkra, ptpn2b, stat1a, tarbp2, tp53